# Monobactam biosynthesis - Kitasatospora dryopteridis KL5
KEGG pathway kdr00261
Organism: Kitasatospora dryopteridis KL5 (Prokaryotes > Bacteria > Actinomycetota > Kitasatosporales)
Genes are placed on KEGG's reference pathway by orthology. The organism may not use every step.
Only part of this genome's gene assignments is listed here.
Class: Metabolism > Biosynthesis of other secondary metabolites

Monobactams are beta-lactam antibiotics containing a monocyclic beta-lactam nucleus, which is structurally different from penicillin and cephalosporin core structures with another fused ring. This diagram shows biosynthesis of nocardicin A, a naturally occurring monobactam, via the pentapeptide formed by condensation of L-4-hydroxyphenylglycine (L-pHPG), L-arginine and L-serine. Other naturally occurring monobactams are also shown but the biosynthetic pathway is not yet fully characterized. Sulfazecin and other 3-aminomonobactamic acid derivatives are derived from serine or threonine, and tabtoxinine-beta-lactam is a phytotoxin. Aztreonam, a synthetic monobactam originally isolated as SQ 26,180 from Chromobacterium violaceum, is the first clinically used monobactam.

Reactions
- Sulfate => Adenylyl sulfate. ATP + Sulfate <=> Diphosphate + Adenylyl sulfate (R00529, EC 2.7.7.4). Catalysed by sulfate adenylyltransferase subunit 2: cysD (ACQ614_09310).
- (2S,4S)-4-Hydroxy-2,3,4,5-tetrahydrodipicolinate => 2,3,4,5-Tetrahydrodipicolinate. 2,3,4,5-Tetrahydrodipicolinate + NAD+ + H2O <=> (2S,4S)-4-Hydroxy-2,3,4,5-tetrahydrodipicolinate + NADH + H+ (R04198, EC 1.17.1.8). Catalysed by 4-hydroxy-tetrahydrodipicolinate reductase: dapB (ACQ614_12645).
- (2S,4S)-4-Hydroxy-2,3,4,5-tetrahydrodipicolinate => 2,3,4,5-Tetrahydrodipicolinate. 2,3,4,5-Tetrahydrodipicolinate + NADP+ + H2O <=> (2S,4S)-4-Hydroxy-2,3,4,5-tetrahydrodipicolinate + NADPH + H+ (R04199, EC 1.17.1.8). Catalysed by 4-hydroxy-tetrahydrodipicolinate reductase: dapB.
